A KEGG organism pathway
Organism: Alysiella filiformis (Prokaryotes > Bacteria > Betaproteobacteria > Alysiella)
Projected from a reference pathway through KEGG orthologs, so not all of it need apply to this organism.

[Reactions]
Links L-Aspartate 4-semialdehyde and L-2,4-Diaminobutanoate. L-Glutamate + L-Aspartate 4-semialdehyde <=> 2-Oxoglutarate + L-2,4-Diaminobutanoate (R06977, EC 2.6.1.76). Catalysed by diaminobutyrate-2-oxoglutarate transaminase: H3L97_07330.
Links L-2,4-Diaminobutanoate and 1,3-Diaminopropane. L-2,4-Diaminobutanoate <=> 1,3-Diaminopropane + CO2 (R07650, EC 4.1.1.86). Catalysed by L-2,4-diaminobutyrate decarboxylase: H3L97_07340.

This pathway is Biosynthesis of various siderophores - Alysiella filiformis.
KEGG pathway aff00975
Class: Metabolism > Biosynthesis of other secondary metabolites
